Organism: Actinidia chinensis

Inferred computationally, by protein orthology, from the curated rice pathway; names of forms and residue numbers follow that pathway's proteins.

Steps (the source gives no order; links and order are inferred where one step's product is used by another):

(1) Localization of GRF6
Homologues of GRF6 [cytosol] → Homologues of GRF6 [nucleoplasm]
Where:
  Homologues of GRF6 = any of CEY00_Acc23835, CEY00_Acc30940, CEY00_Acc04802, CEY00_Acc11727, CEY00_Acc12098, CEY00_Acc00512, CEY00_Acc05958, CEY00_Acc10252
Leads to: step 2

(2) GRF6:GIF1 complex formation
CEY00_Acc24613 + Homologues of GRF6 → GRF6:GIF1 complex
Location: nucleoplasm
Where:
  GRF6:GIF1 complex = complex of CEY00_Acc24613, Homologues of GRF6

(3) Localization of IDS1
Homologues of IDS1 [cytosol] → Homologues of IDS1 [nucleoplasm]
Where:
  Homologues of IDS1 = any of CEY00_Acc32262, CEY00_Acc30199
Leads to: step 5, step 6

(4) Localization of SNB
Homologues of IDS1 [cytosol] → Homologues of IDS1 [nucleoplasm]
Leads to: step 5, step 6

(5) IDS1:ASP1 complex formation
Homologues of TPL/TPR2 + Homologues of IDS1 → IDS1:ASP1 complex
Location: nucleoplasm
Where:
  Homologues of TPL/TPR2 = any of CEY00_Acc29049, CEY00_Acc29469
  IDS1:ASP1 complex = complex of Homologues of TPL/TPR2, Homologues of IDS1

(6) SNB:ASP1 complex formation
Homologues of TPL/TPR2 + Homologues of IDS1 → IDS1:ASP1 complex
Location: nucleoplasm

(7) Localization of SPL17
Homologues of SPL17 [cytosol] → Homologues of SPL17 [nucleoplasm]
Where:
  Homologues of SPL17 = any of CEY00_Acc10178, CEY00_Acc00822, CEY00_Acc23193, CEY00_Acc13124

(8) Localization of SPL14
Homologues of IPA1 (SPL14) [cytosol] → Homologues of IPA1 (SPL14) [nucleoplasm]
Where:
  Homologues of IPA1 (SPL14) = any of CEY00_Acc10178, CEY00_Acc00822, CEY00_Acc13124

(9) Conversion of inactive cytokinin to active cytokinin
H2O + 9-ribosyl-trans-zeatin 5'-phosphate [cytosol] → trans-zeatin [cytosol] + D-ribose 5-phosphate [cytosol]
Catalysed by: Homologues of LOG [cytosol], hydrolase activity, hydrolyzing N-glycosyl compounds (EC 3.2.2)
Where:
  D-ribose 5-phosphate = D-ribofuranose 5-phosphate(2-)
  Homologues of LOG = any of CEY00_Acc13368, CEY00_Acc22968

(10) Localization of AFB2
Homologues of AFB2 [cytosol] → Homologues of AFB like (LOC_Os11g31620) [nucleoplasm]
Where:
  Homologues of AFB2 = any of CEY00_Acc30497, CEY00_Acc14323, CEY00_Acc32705
  Homologues of AFB like (LOC_Os11g31620) = any of CEY00_Acc30497, CEY00_Acc14323, CEY00_Acc32705

(11) Localization of TIR1
Homologues of TIR1 [cytosol] → Homologues of TIR1 [nucleoplasm]
Where:
  Homologues of TIR1 = any of CEY00_Acc25533, CEY00_Acc19609, CEY00_Acc15221

Genes (25): CEY00_Acc00512, CEY00_Acc00822, CEY00_Acc04802, CEY00_Acc05958, CEY00_Acc10178, CEY00_Acc10252, CEY00_Acc11727, CEY00_Acc12098, CEY00_Acc13124, CEY00_Acc13368, CEY00_Acc14323, CEY00_Acc15221, CEY00_Acc19609, CEY00_Acc22968, CEY00_Acc23193, CEY00_Acc23835, CEY00_Acc24613, CEY00_Acc25533, CEY00_Acc29049, CEY00_Acc29469, CEY00_Acc30199, CEY00_Acc30497, CEY00_Acc30940, CEY00_Acc32262, CEY00_Acc32705

Pathway: Reproductive meristem phase change
Plant Reactome R-ACH-9608575; GO: vegetative to reproductive phase transition of meristem (GO:0010228)

Part of: Reproductive structure development